EMBL GEMs Paenibacillus chitinolyticus NBRC 15660: genome-scale metabolic model of Paenibacillus chitinolyticus NBRC 15660
Built automatically with CarveMe from the RefSeq genome (Machado et al. 2018, PMID 30192979).

The model has 1574 reactions, 1140 metabolites and 896 genes. Metabolites by compartment: cytosol 794, extracellular space 186, periplasm 160.
The model file names no subsystems; reactions are grouped by the subsystem or pathway that their identifiers have in BiGG, VMH, KEGG or MetaCyc, so a group may be only a fragment of its pathway.

Subsystems (reactions, genes):
- Exchange and demand reactions: 187, 0
- Transport, Inner Membrane: 109, 67
- Transport: 102, 110
- Glycerophospholipid metabolism: 102, 15
- Cofactor and Prosthetic Group Biosynthesis: 101, 107
- Cell Envelope Biosynthesis: 97, 53
- Nucleotide Salvage Pathway: 96, 60
- Alternate Carbon Metabolism: 83, 84
- Transport, Outer Membrane Porin: 73, 2
- Transport, extracellular: 40, 25
- Inorganic Ion Transport and Metabolism: 38, 23
- Membrane Lipid Metabolism: 32, 22
- Arginine and proline metabolism: 29, 32
- Amino acids and related molecules: 24, 20
- Tyrosine, Tryptophan, and Phenylalanine Metabolism: 22, 30
- Purine and Pyrimidine Biosynthesis: 21, 21
- Glycolysis / Gluconeogenesis: 21, 32
- Methionine Metabolism: 20, 18
- Reactions with no subsystem: 18, 17
- Valine, leucine, and isoleucine metabolism: 17, 16
- Cysteine Metabolism: 14, 15
- Threonine and Lysine Metabolism: 13, 15
- Glycine and Serine Metabolism: 12, 14
- Pentose phosphate pathway: 12, 12
- Nucleotides and nucleic acids: 11, 6
- Citric Acid Cycle: 11, 15
- Folate Metabolism: 11, 14
- Oxidative Phosphorylation: 11, 23
- Transport, Outer Membrane: 10, 2
- Murein Recycling: 10, 8
- Amino Acid Metabolism: 9, 6
- Histidine metabolism: 9, 10
- Carbohydrates and related molecules: 8, 10
- Phosphate and sulfur: 8, 2
- Aromatic Compounds Degradation, B Ketoadipate pathway: 7, 3
- Pyruvate metabolism: 7, 6
- Valine, leucine and isoleucine degradation: 7, 7
- PHAs Metabolism: 6, 1
- 4 hydroxyphenylacetate catabolism: 6, 4
- Alanine and Aspartate Metabolism: 6, 12
- Nitrogen metabolism: 6, 2
- Vitamins and Cofactor Biosynthesis: 6, 7
- Glutamate metabolism: 5, 6
- Lipids: 4, 4
- Methylglyoxal Metabolism: 4, 7
- Glycine, serine and threonine metabolism: 4, 1
- Pyrimidine metabolism: 4, 3
- Central Metabolism: 4, 7
- Glyoxylate and dicarboxylate metabolism: 4, 5
- Anaplerotic Reactions: 4, 5
- NAD Metabolism: 4, 3
- Lipopolysaccharide Biosynthesis / Recycling: 4, 0
- Nucleotide Metabolism: 3, 3
- Glycerolipid metabolism: 3, 6
- Membrane bioenergetics: 3, 6
- Fatty acid activation: 3, 2
- Fatty Acid Metabolism: 3, 0
- Energy Metabolism: 3, 1
- Galactose metabolism: 3, 1
- Murein Biosynthesis: 3, 3
- Fatty Acid Degradation: 2, 4
- Nucleotides: 2, 2
- Coenzymes and prosthetic groups: 2, 2
- Tryptophan metabolism: 2, 6
- Purine metabolism: 2, 1
- Sulfur metabolism: 2, 2
- Starch and sucrose metabolism: 2, 2
- Butanoate metabolism: 2, 2
- Folate biosynthesis: 2, 2
- Riboflavin metabolism: 2, 2
- Fructose and mannose metabolism: 2, 4
- Respiratory chain: 2, 0
- Glucan Metabolism: 2, 2
- Glyoxylate Metabolism: 2, 2
- Tyrosine metabolism: 2, 2
- Laminarine Metabolism: 2, 2
- Biomass and maintenance functions: 2, 3
- TCA cycle: 2, 3
- Gluconeogenesis: 2, 0
- Pentose and glucuronate interconversions: 2, 1
- Glycogen and sucrose metabolism: 2, 1
- Xylan Metabolism: 2, 1
- Benzoate degradation: 1, 1
- Vitamins & Cofactor Biosynthesis: 1, 1
- Propanoate metabolism: 1, 1
- Purine metabolism (De novo): 1, 2
- Stickland Reaction: 1, 1
- Redox Metabolism: 1, 2
- Urea cycle/amino group metabolism: 1, 1
- Cellulose Metabolism: 1, 1
- Alternate Carbon and Nitrogen source, Amines and Polyamines Metabolism: 1, 1
- Other Amino Acid Metabolism: 1, 1
- UTP/CTP de novo Synthesis: 1, 1
- Photosynthesis: 1, 0
- One carbon pool by folate: 1, 0
- Calvin cycle/Pentose phosphate pathway: 1, 1
- Glutathione metabolism: 1, 1
- Inositol phosphate metabolism: 1, 0
- 1 2 Propanediol Catabolism: 1, 1
- Inositol Metabolism: 1, 1
- Nicotinate and nicotinamide metabolism: 1, 1
- Photorespiration/Glyoxylate Degredation: 1, 2
- Aromatic Acid Breakdown: 1, 1
- Respiration: 1, 1
- Putative Transporters: 1, 1
- Vitamin B6 metabolism: 1, 1
- Raffinose Metabolism: 1, 1
- Alternate Carbon source: 1, 1
- Secondary transporters: 1, 0
- Oxidoreduction of electron transfer metabolites: 1, 1
- FUM transport: 1, 1
- Lipopolysaccharide biosynthesis: 1, 1
- Cofactor and Prosthetic Group Metabolism: 1, 2
- Aminosugar metabolism: 1, 1
- UREA CYCLE: 1, 0

Biomass reaction Biomass reaction: 0.000215957 10-Formyltetrahydrofolate + 0.497466 L-Alanine + 0.000215957 S-Adenosyl-L-methionine + 0.286451 L-Arginine + 0.233442 L-Asparagine + 0.233442 L-Aspartate + 52.4155 ATP + 0.00504062 Calcium + 0.00504062 Chloride + 0.000557809 Coenzyme A + 9.68419e-05 Co2+ + 0.129292 CTP + 0.000686609 Cu2+ + 0.0886878 L-Cysteine + 0.0253397 DATP + 0.0261638 DCTP + 0.0261638 DGTP + 0.0253397 DTTP + 0.000215957 Flavin adenine dinucleotide oxidized + 0.00650293 Fe2+ + 0.00756142 Fe3+ + 0.254849 L-Glutamine + 0.254849 L-Glutamate + 0.59329 Glycine + 0.208303 GTP + 47.0666 H2O + 0.0917461 L-Histidine + 0.281354 L-Isoleucine + 0.189029 Potassium + 0.436303 L-Leucine + 0.332324 L-Lysine + 0.148832 L-Methionine + 0.00840103 Magnesium + 0.000215957 5,10-Methylenetetrahydrofolate + 0.000669178 Mn2+ + 9.68419e-05 Menaquinol 8 + 0.00177318 Nicotinamide adenine dinucleotide + 0.000432883 Nicotinamide adenine dinucleotide phosphate + 0.179414 L-Phenylalanine + 0.214074 L-Proline + 0.000215957 Pyridoxal 5'-phosphate + 0.000215957 Riboflavin + 0.208977 L-Serine + 0.004201 Sulfate + 0.000215957 5,6,7,8-Tetrahydrofolate + 0.000215957 Thiamine diphosphate + 0.245675 L-Threonine + 0.0550478 L-Tryptophan + 0.133541 L-Tyrosine + 0.0968419 Undecaprenyl-diphospho-N-acetylmuramoyl-(N-acetylglucosamine)-L-ala-D-glu-meso-2,6-diaminopimeloyl-D-ala-D-ala + 0.139553 UTP + 0.409798 L-Valine + 0.000330231 Zinc => 52.2462 ADP + 52.2462 H+ + 52.242 Phosphate + 0.749462 Diphosphate